GMP biosynthesis in Tractidigestivibacter scatoligenes

Class: Purine metabolism. Proteins placed by automatic annotation (unreviewed entries).

Sub-pathway: GMP from XMP (L-Gln route)
Step 1 of 1: GMP synthase (glutamine-hydrolyzing) (EC 6.3.5.2). Genes: guaA (AUL39_10315, A0A100YU19)
  XMP + L-glutamine + ATP + H2O = GMP + L-glutamate + AMP + diphosphate + 2 H(+) [RHEA:11680]
